L-phenylalanine biosynthesis in Spirosoma linguale DSM 74

Class: Amino-acid biosynthesis. Proteins placed by automatic annotation (unreviewed entries).

Sub-pathway: phenylpyruvate from prephenate
Step 1 of 1: prephenate dehydratase (EC 4.2.1.51); chorismate mutase (EC 5.4.99.5). Genes: Slin_2566 (D2QHC4)
  prephenate + H(+) = 3-phenylpyruvate + CO2 + H2O [RHEA:21648]
  chorismate = prephenate [RHEA:13897]
